Organism: Homo sapiens

Components:
SGCE (Epsilon-sarcoglycan, UniProt O43556)
HCRTR2 (Orexin receptor type 2, UniProt O43614)
PTPRB (Receptor-type tyrosine-protein phosphatase beta, UniProt P23467)
IGDCC4 (Immunoglobulin superfamily DCC subclass member 4, UniProt Q8TDY8)

hu.MAP: huMAP3_11946.1
Evidence: machine learning method evidence used in automatic assertion (ECO:0008004)

Complex: Predicted complex HCRTR2-IGDCC4-PTPRB-SGCE
Complex Portal accession: CPX-21649